# MAPK signaling pathway - fly - Anopheles coustani
KEGG pathway acos04013
Organism: Anopheles coustani (Eukaryotes > Animals > Insects > Diptera)
Derived from the reference map by orthology, which does not show that the pathway is active here.
Only part of this genome's gene assignments is listed here.
Class: Environmental Information Processing > Signal transduction

The mitogen-activated protein kinase (MAPK) signaling cascades that are highly conserved from yeast to mammals use protein phosphorylation to convey signals intracellularly, and play a crucial role in mitosis, apoptosis, motility and metabolism. In fruit fly, three major classes of MAPK pathways have been distinguished with little or no redundancy, including extracellular signal-regulated kinase (ERK) / Rolled, c-Jun N-terminal kinase (JNK) / Bsk, and p38 kinase. Signals from growth factors or mitogens are dominantly transduced by the ERK pathway, whereas the JNK and p38 pathways are activated mostly by environmental stresses. The MAPK signaling cascades are typically linked to regulation of gene expression, because transcription factors are often the targets of regulatory phosphorylation events.

Interactions and regulation (reference wiring, genes placed by orthology):
- Key: -> activation, -| inhibition, => induced expression, =| repressed expression, --- binding, -+- dissociation, ..> indirect effect, -/- lost interaction, ... state change.
- fs(1)N -> 131271414 [TRK]
- tsl -> 131271414 [TRK]
- vn -> Egfr
- Egfr -> Shc; dos
- Shc -> Sos
- Sos -> Ras85D
- Ras85D -> 131265526 [BRAF]
- 131265526 [BRAF] --- 14-3-3zeta
- 131265526 [BRAF] phosphorylates Dsor1
- Dsor1 phosphorylates rl
- rl phosphorylates pnt
- pnt => pros
- 131268677 [SPI] -> Egfr
- 131262491 [KEK1] -| Egfr
- vap -| Ras85D
- 131271223 [KRN] -> Egfr
- boss -| sev
- sev -> drk; dos; csw
- drk -> dos; Sos
- csw -> drk; dos
- RasGAP1 -| Ras85D
- mts dephosphorylates ksr and 131265526 [BRAF]
- ksr --- 14-3-3zeta
- msk -> rl
- edl -| pnt
- sina --- ebi
- ttk =| 131260179 [LZ]
- 131260179 [LZ] => pros
- 131268986 [RREB1] -| the complex of Jra + kay
- the complex of Jra + kay => chic; puc
- raw -| the complex of Jra + kay
- Mtl/131265100 [RAC1]/131266625 [RAC1] -> 131259684 [MAP3K9]
- 131259684 [MAP3K9] phosphorylates 131259761 [MAP2K7]
- alph -| 131259684 [MAP3K9]; Tak1 (dephosphorylation)
- Tak1 phosphorylates 131259761 [MAP2K7] and 131272094 [MAP2K4]
- Cka --- 131259761 [MAP2K7]; Jra; kay
- Jra --- kay
- CYLD -> Traf6
- Traf6 --- Tak1
- Mekk1 phosphorylates lic
- lic phosphorylates 131259067 [P38]
- 131259067 [P38] phosphorylates Mef2
- 131259067 [P38] => bi (indirect effect)
- Mef2 => Sod2
- Ask1 phosphorylates lic
- Tak1 phosphorylates lic
- 131259684 [MAP3K9] phosphorylates lic
- tkv ..> 131259067 [P38]

Genes:
- pnt (131260503): C-ets-1 [K02678]
- Sos (131266114): son of sevenless [K03099]
- Traf6 (131272507): TNF receptor-associated factor 6 [K03175; EC 2.3.2.27]
- vap (131259206): Ras GTPase-activating protein 1 [K04352]
- Egfr (131266376): epidermal growth factor receptor [K04361; EC 2.7.10.1]
- drk (131271836): growth factor receptor-bound protein 2 [K04364]
- 131265526: B-Raf proto-oncogene serine/threonine-protein kinase [K04365; EC 2.7.11.1]
- Dsor1 (131258522): mitogen-activated protein kinase kinase 1 [K04368; EC 2.7.12.2]
- rl (131266727): mitogen-activated protein kinase 1/3 [K04371; EC 2.7.11.24]
- mts (131266684): serine/threonine-protein phosphatase 2A catalytic subunit [K04382; EC 3.1.3.16]
- Mtl (131261221): ras-related C3 botulinum toxin substrate 1 [K04392]
- 131265100: ras-like GTP-binding protein RhoL [K04392]
- 131266625: ras-related protein Rac1 isoform X1 [K04392]
- 131259684: mitogen-activated protein kinase kinase kinase 9 [K04417; EC 2.7.11.25]
- Ask1 (131269130): mitogen-activated protein kinase kinase kinase 5 [K04426; EC 2.7.11.25]
- Tak1 (131258987): mitogen-activated protein kinase kinase kinase 7 [K04427; EC 2.7.11.25]
- Mekk1 (131271452): mitogen-activated protein kinase kinase kinase 4 [K04428; EC 2.7.11.25]
- 131272094: mitogen-activated protein kinase kinase 4 [K04430; EC 2.7.12.2]
- 131259761: mitogen-activated protein kinase kinase 7 [K04431; EC 2.7.12.2]
- lic (131268706): mitogen-activated protein kinase kinase 3 [K04432; EC 2.7.12.2]
- 131259067: p38 MAP kinase [K04441; EC 2.7.11.24]
- Jra (131263129): transcription factor AP-1 [K04448]
- alph (131267587): protein phosphatase 1B [K04461; EC 3.1.3.16]
- sina (131263110): E3 ubiquitin-protein ligase SIAH1 [K04506; EC 2.3.2.27]
- ebi (131265484): transducin (beta)-like 1 [K04508]
- Sod2 (131261421): superoxide dismutase, Fe-Mn family [K04564; EC 1.15.1.1]
- boss (131260367): bride of sevenless protein [K04623]
- sev (131268813): proto-oncogene tyrosine-protein kinase ROS [K05088; EC 2.7.10.1]
- Src64B (131262738): tyrosine-protein kinase Src [K05704; EC 2.7.10.2]
- chic (131266923): profilin [K05759]
- Shc (131260617): SHC-transforming protein 1 [K06279]
- csw (131260906): tyrosine-protein phosphatase non-receptor type 11 [K07293; EC 3.1.3.48]
- Btk29A (131266331): tyrosine-protein kinase Tec [K07364; EC 2.7.10.2]
- Ras85D (131271632): GTPase KRas [K07827]
- tll (131269234): nuclear receptor subfamily 2 group E member 1 [K08545]
- CYLD (131263317): ubiquitin carboxyl-terminal hydrolase CYLD [K08601; EC 3.4.19.12]
- Src42A (131267359): fyn-related kinase [K08892; EC 2.7.10.2]
- kay (131269521): fos-like antigen, invertebrate [K09031]
- ttk (131271361): tramtrack [K09237]
- Mef2 (131262573): MADS-box transcription enhancer factor 2A [K09260]
- bi (131268725): T-box protein 2 [K10176]
- tsl (131271578): torso-like protein [K12377]
- hkb (131259170): huckebein [K12379]
- RasGAP1 (131272731): Ras GTPase-activating protein 3 [K12380]
- Duox (131261823): dual oxidase [K13411; EC 1.6.3.1, 1.11.1.-]
- tkv (131266852): bone morphogenetic protein receptor type-1B [K13578; EC 2.7.11.30]
- emb (131266386): exportin-1 [K14290]
- 14-3-3zeta (131266227): 14-3-3 protein beta/theta/zeta [K16197]
- egr (131263765): eiger [K16678]
- vn (131262619): protein vein [K16690]
- 131271223: keren [K16691]
- Shark (131259520): tyrosine-protein kinase shark [K17512; EC 2.7.10.2]
- Cka (131261969): striatin 1/3/4 [K17608]
- ksr (131259109): kinase suppressor of Ras 2 [K18529; EC 2.7.11.1]
- 131268986: ras-responsive element-binding protein 1 [K20210]
- pros (131259498): prospero homeobox 1 [K20211]
- 131260179: RUNX transcription factor Lozenge [K20214]
- puc (131261140): dual specificity protein phosphatase 10 [K20216; EC 3.1.3.16, 3.1.3.48]
- msk (131267627): importin-7 [K20223]
- 131271414: protein trunk [K20226]
- fs(1)N (131267714): female sterile (1) Nasrat [K20228]
- 131268677: protein spitz [K20229]
- 131262491: kekkon-1 [K20230]
- dos (131267729): protein daughter of sevenless [K20231]
- edl (131265734): ETS-domain lacking [K20232]
- raw (131271579): raw [K20235]
- ave (131272467): sterile alpha motif domain-containing protein 10/12 [K28209]
